16S rRNA modification in Archaeoglobus fulgidus DSM 4304

Genome GCF_000008665.1 (Euryarchaeota); 6 of 16 orthologous groups present.

- RsmA, 16S rRNA A1518 and A1519 N6-dimethyltransferase RsmA/KsgA/DIM1 (COG0030; EC 2.1.1.182): AF_RS08965 (WP_010879279.1, 244 aa)
  adenosine(1518)/adenosine(1519) in 16S rRNA + 4 S-adenosyl-L-methionine = N(6)-dimethyladenosine(1518)/N(6)-dimethyladenosine(1519) in 16S rRNA + 4 S-adenosyl-L-homocysteine + 4 H(+)
- RsmB, 16S rRNA C967 or C1407 C5-methylase, RsmB/RsmF family (COG0144; EC 2.1.1.176): AF_RS04325 (WP_010878356.1, 317 aa), AF_RS10255 (WP_010879531.1, 324 aa), AF_RS11710 (WP_143274480.1, 428 aa)
  cytidine(967) in 16S rRNA + S-adenosyl-L-methionine = 5-methylcytidine(967) in 16S rRNA + S-adenosyl-L-homocysteine + H(+)
- IMP4, rRNA maturation protein Rpf1 (COG2136): AF_RS05590 (WP_010878602.1, 153 aa)
- Nop10, rRNA maturation protein Nop10 (COG2260): AF_RS02675 (WP_010878033.1, 59 aa)
- GAR1, rRNA processing protein Gar1 (COG3277): AF_RS12690 (WP_010878795.1, 105 aa)
- RlmE, 16S rRNA U1369 methylase RlmE/FtsJ (COG0293): AF_RS10320 (WP_010879543.1, 191 aa)
Not found in this genome: RsmC (COG2813), RsmD (COG0742), RsmE (COG1385), RsmG (COG0357), RmsH (COG0275), RsmI (COG0313), RimM (COG0806), RsuA (COG1187), YbeY (COG0319), Tsr3 (COG2042)
